Complex: Predicted complex SPIN2B-SPIN4-XPNPEP1-YRDC
Organism: Homo sapiens
Complex Portal accession: CPX-10723

Components:
- SPIN4 (Spindlin-4, UniProt Q56A73)
- YRDC (Threonylcarbamoyl-AMP synthase, UniProt Q86U90)
- SPIN2B (Spindlin-2B, UniProt Q9BPZ2)
- XPNPEP1 (Xaa-Pro aminopeptidase 1, UniProt Q9NQW7)

hu.MAP: huMAP3_06370.1
Evidence: machine learning method evidence used in automatic assertion (ECO:0008004)